Amino acid metabolism > biosynthesis > aspartate family > aspartate-derived amino acids > methionine > salvage pathway > acireductone dioxygenase (ARD)
Lolium perenne, MapMan bin assignment (PLAZA 5.0)

Identifier: 4.1.2.2.6.4.5
Parent bin: Amino acid metabolism > biosynthesis > aspartate family > aspartate-derived amino acids > methionine > salvage pathway

Genes assigned to this bin (3):
- V3.Lp_chr4_0G10434
- V3.Lp_chr4_0G25050
- V3.Lp_chr4_0G25836
